EMBL GEMs Halomonas taeanensis BH539: Butanoate metabolism
Organism: Halomonas taeanensis BH539
3 reactions and 2 genes.
The model file names no subsystems; reactions are grouped by the subsystem or pathway that their identifiers have in BiGG, VMH, KEGG or MetaCyc, so a group may be only a fragment of its pathway.

1. Acetoin dehydrogenase, EC 1.1.1.303
   NAD+ + R Acetoin -> H+ + NADH + Diacetyl  (cytosol)
   Genes: WP_092525915.1

2. Acetoin dehydrogenase
   NADP+ + R Acetoin -> H+ + NADPH + Diacetyl  (cytosol)
   Genes: WP_092525915.1

3. HCO3 equilibration reaction, EC 4.2.1.1
   CO2 + H2O <-> H+ + Bicarbonate  (cytosol)
   Genes: WP_092523970.1 (can also be spontaneous)

Genes: WP_092525915.1, WP_092523970.1